Gut microbiome atlas model msp_1737: Phenylalanine metabolism
Organism: Bacteroides stercorirosoris (metagenomic species pangenome msp_1737)
12 reactions.
The model file names no subsystems; reactions are grouped by the subsystem or pathway that their identifiers have in BiGG, VMH, KEGG or MetaCyc, so a group may be only a fragment of its pathway.

reaction | equation | compartment | EC | gene rule | PMID
acetaldehyde:NAD+ oxidoreductase (CoA-acetylating) | NAD + CoA + Acetaldehyde → NADH + Acetyl-CoA + H+ | cytosol | 1.2.1.10 | - | -
L-Phenylalanine:2-oxoglutarate aminotransferase | 2-Oxoglutarate + L-Phenylalanine ⇌ L-Glutamate + Phenylpyruvate | cytosol | 2.6.1.1, 2.6.1.1, 2.6.1.9, 2.6.1.5, 2.6.1.57, 2.6.1.58, 2.6.1.9 | - | -
D-Phenylalanine:2-oxoglutarate aminotransferase | 2-Oxoglutarate + D-Phenylalanine ⇌ Phenylpyruvate + D-Glutamate | cytosol | 2.6.1.21 | - | -
N-Benzoylglycine amidohydrolase | H2O + Hippurate ⇌ Glycine + Benzoate | cytosol | 3.5.1.32 | - | -
S-Adenosyl-L-methionine:caffeoyl-CoA 3-O-methyltransferase | S-Adenosyl-L-methionine + Caffeoyl-CoA → S-Adenosyl-homocysteine + H+ + Feruloyl-CoA | cytosol | 2.1.1.104 | - | -
Phenylglyoxylate:NAD+ oxidoreductase | NAD + CoA + Benzoylformate → NADH + CO2 + Benzoyl-CoA | cytosol | 1.2.1.58 | - | -
2-phenylacetamide amidohydrolase | H2O + H+ + 2-Phenylacetamide ⇌ NH3 + PACT | cytosol | 3.5.1.4 | - | -
Phenylacetate:CoA ligase | ATP + CoA + PACT → PPi + AMP + Phenylacetyl-CoA | cytosol | 6.2.1.30 | - | -
3-phenylpropanoate,NADH:oxygen oxidoreductase (2,3-hydroxylating) | NADH + O2 + H+ + Phenylpropanoate → NAD + cis-3-(3-carboxyethyl)-3,5-cyclohexadiene-1,2-diol | cytosol | 1.14.12.19, 1.14.12.- | - | -
trans-Cinnamate,NADH:oxygen oxidoreductase (2,3-hydroxylating) | NADH + O2 + H+ + (E)-Cinnamate → NAD + cis-3-(3-Carboxyethenyl)-3,5-cyclohexadiene-1,2-diol | cytosol | 1.14.12.19, 1.14.12.- | - | -
3-(3-hydroxy-phenyl)propionate hydroxylase | NADH + O2 + H+ + Dihydro-3-coumaric acid → H2O + NAD + 2,3-Dihydroxyphenylpropanoate | cytosol | 1.14.13.- | - | -
3-hydroxycinnamate hydroxylase | NADH + O2 + H+ + 3-Coumaric acid → H2O + NAD + 2,3-dihydroxicinnamic acid | cytosol | 1.14.13.- | - | -